L-leucine biosynthesis in Luteibacter rhizovicinus DSM 16549

Class: Amino-acid biosynthesis. Proteins placed by automatic annotation (unreviewed entries).

Sub-pathway: L-leucine from 3-methyl-2-oxobutanoate
Step 2 of 4: 3-isopropylmalate dehydratase (EC 4.2.1.33). Genes: leuD (BJI69_08775, A0A0G9H9I0), leuC (BJI69_08780, A0A0G9HAG0)
  (2R,3S)-3-isopropylmalate = (2S)-2-isopropylmalate [RHEA:32287]
Step 3 of 4: 3-isopropylmalate dehydrogenase (EC 1.1.1.85). Genes: leuB (BJI69_08770, A0A0G9HB56)
  (2R,3S)-3-isopropylmalate + NAD(+) = 4-methyl-2-oxopentanoate + CO2 + NADH [RHEA:32271]
Step 4 of 4: branched-chain-amino-acid transaminase (EC 2.6.1.42). Genes: ilvE (BJI69_08785, A0A0G9HFM6)
  L-isoleucine + 2-oxoglutarate = (S)-3-methyl-2-oxopentanoate + L-glutamate [RHEA:24801]
  L-valine + 2-oxoglutarate = 3-methyl-2-oxobutanoate + L-glutamate [RHEA:24813]
  L-leucine + 2-oxoglutarate = 4-methyl-2-oxopentanoate + L-glutamate [RHEA:18321]
Step 4 of 4: branched-chain-amino-acid transaminase (EC 2.6.1.42). Genes: ilvE (BJI69_04170, A0A0G9HIX1)
  L-valine + 2-oxoglutarate = 3-methyl-2-oxobutanoate + L-glutamate [RHEA:24813]
  L-isoleucine + 2-oxoglutarate = (S)-3-methyl-2-oxopentanoate + L-glutamate [RHEA:24801]
  L-leucine + 2-oxoglutarate = 4-methyl-2-oxopentanoate + L-glutamate [RHEA:18321]
